Folate biosynthesis - Paramisgurnus dabryanus (large-scale loach)
KEGG pathway pdab00790
Organism: Paramisgurnus dabryanus (large-scale loach) (Eukaryotes > Animals > Fishes > Cypriniformes)
Derived from the reference map by orthology, which does not show that the pathway is active here.
Class: Metabolism > Metabolism of cofactors and vitamins

Tetrahydrobiopterin biosynthesis, GTP => BH4 (module M00842, complete in this genome):
1) GTP => Formamidopyrimidine nucleoside triphosphate. GTP + H2O <=> Formamidopyrimidine nucleoside triphosphate (R00428, EC 3.5.4.16). Catalysed by GTP cyclohydrolase IA: 135727074, gch1 (135734140), gch2 (135752099).
2) Formamidopyrimidine nucleoside triphosphate => 2,5-Diaminopyrimidine nucleoside triphosphate. Formamidopyrimidine nucleoside triphosphate + H2O <=> 2,5-Diaminopyrimidine nucleoside triphosphate + Formate (R05046, EC 3.5.4.16). Catalysed by GTP cyclohydrolase IA: 135727074, gch1, gch2.
3) 2,5-Diaminopyrimidine nucleoside triphosphate <=> 2,5-Diamino-6-(5'-triphosphoryl-3',4'-trihydroxy-2'-oxopentyl)-amino-4-oxopyrimidine (R05048, EC 3.5.4.16). Catalysed by GTP cyclohydrolase IA: 135727074, gch1, gch2.
4) 2,5-Diamino-6-(5'-triphosphoryl-3',4'-trihydroxy-2'-oxopentyl)-amino-4-oxopyrimidine => 7,8-Dihydroneopterin 3'-triphosphate. 7,8-Dihydroneopterin 3'-triphosphate + H2O <=> 2,5-Diamino-6-(5'-triphosphoryl-3',4'-trihydroxy-2'-oxopentyl)-amino-4-oxopyrimidine (R04639, EC 3.5.4.16). Catalysed by GTP cyclohydrolase IA: 135727074, gch1, gch2.
5) 7,8-Dihydroneopterin 3'-triphosphate => 6-Pyruvoyltetrahydropterin. 7,8-Dihydroneopterin 3'-triphosphate <=> 6-Pyruvoyltetrahydropterin + Triphosphate (R04286, EC 4.2.3.12). Catalysed by 6-pyruvoyltetrahydropterin/6-carboxytetrahydropterin synthase: pts (135734505).
6) 6-Pyruvoyltetrahydropterin => Tetrahydrobiopterin. Tetrahydrobiopterin + 2 NADP+ <=> 6-Pyruvoyltetrahydropterin + 2 NADPH + 2 H+ (R08208, EC 1.1.1.153). Catalysed by sepiapterin reductase: sprb (135729955), spra (135774139).

Molybdenum cofactor biosynthesis, GTP => molybdenum cofactor (module M00880, complete in this genome):
1) GTP => (8S)-3',8-Cyclo-7,8-dihydroguanosine 5'-triphosphate. GTP + S-Adenosyl-L-methionine + Reduced acceptor <=> (8S)-3',8-Cyclo-7,8-dihydroguanosine 5'-triphosphate + 5'-Deoxyadenosine + L-Methionine + Acceptor (R09394, EC 4.1.99.22). Catalysed by GTP 3',8-cyclase / cyclic pyranopterin monophosphate synthase: mocs1 (135778254).
2) (8S)-3',8-Cyclo-7,8-dihydroguanosine 5'-triphosphate => Precursor Z. (8S)-3',8-Cyclo-7,8-dihydroguanosine 5'-triphosphate + H2O <=> Precursor Z + Diphosphate (R11372, EC 4.6.1.17). Catalysed by GTP 3',8-cyclase / cyclic pyranopterin monophosphate synthase: mocs1.
3) Precursor Z => Molybdopterin. Precursor Z + 2 Thiocarboxy-[sulfur-carrier protein] <=> Molybdopterin + 2 Sulfur-carrier protein (R09395, EC 2.8.1.12). Catalysed by molybdopterin synthase catalytic subunit: 135779564.
4) Molybdopterin => Adenylated molybdopterin. ATP + Molybdopterin <=> Diphosphate + Adenylated molybdopterin (R09726, EC 2.7.7.75). Catalysed by gephyrin: gphnb (135738466), gphna (135778060).
5) Adenylated molybdopterin => Molybdoenzyme molybdenum cofactor. Adenylated molybdopterin + Molybdate <=> Molybdoenzyme molybdenum cofactor + AMP + H2O (R09735, EC 2.10.1.1). Catalysed by gephyrin: gphnb, gphna.

Tetrahydrofolate biosynthesis, GTP => THF (module M00126, partly present):
1) GTP => Formamidopyrimidine nucleoside triphosphate. Reaction R00428 (135727074, gch1, gch2), as in step 1 of module M00842.
2) Formamidopyrimidine nucleoside triphosphate => 2,5-Diaminopyrimidine nucleoside triphosphate. Reaction R05046 (135727074, gch1, gch2), as in step 2 of module M00842.
3) 2,5-Diaminopyrimidine nucleoside triphosphate => 2,5-Diamino-6-(5'-triphosphoryl-3',4'-trihydroxy-2'-oxopentyl)-amino-4-oxopyrimidine. Reaction R05048 (135727074, gch1, gch2), as in step 3 of module M00842.
4) 2,5-Diamino-6-(5'-triphosphoryl-3',4'-trihydroxy-2'-oxopentyl)-amino-4-oxopyrimidine => 7,8-Dihydroneopterin 3'-triphosphate. Reaction R04639 (135727074, gch1, gch2), as in step 4 of module M00842.
5) 7,8-Dihydroneopterin 3'-triphosphate => Dihydroneopterin phosphate. Reaction R04638. No gene is listed for this step.
6) Dihydroneopterin phosphate => 7,8-Dihydroneopterin. Reaction R04621. No gene is listed for this step.
- Alternative to steps 5-6: 7,8-Dihydroneopterin 3'-triphosphate => 7,8-Dihydroneopterin. 7,8-Dihydroneopterin 3'-triphosphate + 3 H2O <=> 7,8-Dihydroneopterin + 3 Orthophosphate (R04620, EC 3.1.3.1). Catalysed by alkaline phosphatase: alpl (135718853), alpi.2 (135740853), alpi.1 (135740855), alp3 (135770244).
7) 7,8-Dihydroneopterin => 6-(Hydroxymethyl)-7,8-dihydropterin. Reaction R03504. No gene is listed for this step.
8) 6-(Hydroxymethyl)-7,8-dihydropterin => 6-Hydroxymethyl-7,8-dihydropterin diphosphate. Reaction R03503. No gene is listed for this step.
9) From the product of step 7: 6-(Hydroxymethyl)-7,8-dihydropterin => Dihydropteroate. Reaction R03066. No gene is listed for this step.
10) From the product of step 8: 6-Hydroxymethyl-7,8-dihydropterin diphosphate => Dihydropteroate. Reaction R03067. No gene is listed for this step.
11) Dihydropteroate => Dihydrofolate. ATP + Dihydropteroate + L-Glutamate <=> ADP + Orthophosphate + Dihydrofolate (R02237, EC 6.3.2.17). Catalysed by folylpolyglutamate synthase: fpgs (135721550).
12) Dihydrofolate <=> Tetrahydrofolate. Tetrahydrofolate + NAD+ <=> Dihydrofolate + NADH + H+ (R00936, EC 1.5.1.3). Catalysed by dihydrofolate reductase: dhfr (135732370), 135773697. Alternatively: Tetrahydrofolate + NADP+ <=> Dihydrofolate + NADPH + H+ (R00939, EC 1.5.1.3). Catalysed by dihydrofolate reductase: dhfr, 135773697.

Further reactions:
- 7,8-Dihydroneopterin 3'-triphosphate => 6-Carboxy-5,6,7,8-tetrahydropterin. 7,8-Dihydroneopterin 3'-triphosphate + H2O <=> 6-Carboxy-5,6,7,8-tetrahydropterin + Acetaldehyde + Triphosphate (R09959, EC 4.1.2.50). Catalysed by 6-pyruvoyltetrahydropterin/6-carboxytetrahydropterin synthase: pts.
- Dihydrofolate <=> Folate. Dihydrofolate + NAD+ <=> Folate + NADH + H+ (R02235, EC 1.5.1.3). Catalysed by dihydrofolate reductase: dhfr, 135773697.
- Folate => Tetrahydrofolate. Tetrahydrofolate + 2 NAD+ <=> Folate + 2 NADH + 2 H+ (R00937, EC 1.5.1.3). Catalysed by dihydrofolate reductase: dhfr, 135773697.
- Tetrahydrofolate <=> THF-L-glutamate. ATP + Tetrahydrofolate + L-Glutamate <=> ADP + Orthophosphate + THF-L-glutamate (R00942, EC 6.3.2.17). Catalysed by folylpolyglutamate synthase: fpgs.
- Folate => Tetrahydrofolate. Tetrahydrofolate + 2 NADP+ <=> Folate + 2 NADPH + 2 H+ (R00940, EC 1.5.1.3). Catalysed by dihydrofolate reductase: dhfr, 135773697.
- Dihydrofolate <=> Folate. Dihydrofolate + NADP+ <=> Folate + NADPH + H+ (R02236, EC 1.5.1.3). Catalysed by dihydrofolate reductase: dhfr, 135773697.
- 6-Pyruvoyltetrahydropterin => 6-Lactoyl-5,6,7,8-tetrahydropterin. 6-Lactoyl-5,6,7,8-tetrahydropterin + NADP+ <=> 6-Pyruvoyltetrahydropterin + NADPH + H+ (R04285, EC 1.1.1.184, 1.1.1.21). Catalysed by aldehyde reductase: akr1b1.2 (135779111); carbonyl reductase 1: 135760573, cbr1l (135776263), cbr1 (135785839).
- 6-Lactoyl-5,6,7,8-tetrahydropterin => Tetrahydrobiopterin. Tetrahydrobiopterin + NADP+ <=> 6-Lactoyl-5,6,7,8-tetrahydropterin + NADPH + H+ (R01813, EC 1.1.1.153). Catalysed by sepiapterin reductase: sprb, spra.
- Tetrahydrobiopterin => 4a-Hydroxytetrahydrobiopterin. L-Phenylalanine + Tetrahydrobiopterin + Oxygen <=> L-Tyrosine + 4a-Hydroxytetrahydrobiopterin (R07211, EC 1.14.16.1). Catalysed by phenylalanine-4-hydroxylase: pah (135749915).
- 4a-Hydroxytetrahydrobiopterin => Dihydrobiopterin. 4a-Hydroxytetrahydrobiopterin <=> Dihydrobiopterin + H2O (R04734, EC 4.2.1.96). Catalysed by 4a-hydroxytetrahydrobiopterin dehydratase: 135776763, pcbd1 (135787021).
- Dihydrobiopterin <=> Tetrahydrobiopterin. Dihydrobiopterin + NADH + H+ <=> Tetrahydrobiopterin + NAD+ (R01793, EC 1.5.1.34). Catalysed by dihydropteridine reductase: qdprb.1 (135736012), qdpra (135759868).
- Tetrahydrobiopterin => 4a-Hydroxytetrahydrobiopterin. L-Tyrosine + Tetrahydrobiopterin + Oxygen <=> 3,4-Dihydroxy-L-phenylalanine + 4a-Hydroxytetrahydrobiopterin (R07212, EC 1.14.16.2). Catalysed by tyrosine 3-monooxygenase: th2 (135774863), th (135781874).
- Tetrahydrobiopterin => 4a-Hydroxytetrahydrobiopterin. L-Tryptophan + Tetrahydrobiopterin + Oxygen <=> 5-Hydroxy-L-tryptophan + 4a-Hydroxytetrahydrobiopterin (R07213, EC 1.14.16.4). Catalysed by tryptophan 5-monooxygenase: tph1b (135749269), tph2 (135769531), tph1a (135781176).
- Dihydrobiopterin <=> Tetrahydrobiopterin. Dihydrobiopterin + NADPH + H+ <=> Tetrahydrobiopterin + NADP+ (R01794, EC 1.5.1.34). Catalysed by dihydropteridine reductase: qdprb.1, qdpra.
- 7,8-Dihydrobiopterin => Tetrahydrobiopterin. Tetrahydrobiopterin + NADP+ <=> 7,8-Dihydrobiopterin + NADPH + H+ (R11765, EC 1.5.1.3). Catalysed by dihydrofolate reductase: dhfr, 135773697.
- Sepiapterin => 7,8-Dihydrobiopterin. 7,8-Dihydrobiopterin + NADP+ <=> Sepiapterin + NADPH + H+ (R02975, EC 1.1.1.153, 1.1.1.184). Catalysed by sepiapterin reductase: sprb, spra; carbonyl reductase 1: 135760573, cbr1l, cbr1.
- 6-Pyruvoyltetrahydropterin => 6-(1'-Hydroxy-2'-oxopropyl)-tetrahydropterin. 6-(1'-Hydroxy-2'-oxopropyl)-tetrahydropterin + NADP+ <=> 6-Pyruvoyltetrahydropterin + NADPH + H+ (R11763, EC 1.1.1.153). Catalysed by sepiapterin reductase: sprb, spra.
- 6-(1'-Hydroxy-2'-oxopropyl)-tetrahydropterin => Tetrahydrobiopterin. Tetrahydrobiopterin + NADP+ <=> 6-(1'-Hydroxy-2'-oxopropyl)-tetrahydropterin + NADPH + H+ (R11764, EC 1.1.1.21). Catalysed by aldehyde reductase: akr1b1.2.
- Molybdoenzyme molybdenum cofactor => Thio-molybdenum cofactor. Molybdoenzyme molybdenum cofactor + L-Cysteine + Reduced acceptor + H+ <=> Thio-molybdenum cofactor + L-Alanine + H2O + Acceptor (R11583, EC 2.8.1.9). Catalysed by molybdenum cofactor sulfurtransferase: mocos (135787318).
- THF-polyglutamate <=> THF-polyglutamate. ATP + THF-polyglutamate(n) + L-Glutamate <=> ADP + Orthophosphate + THF-polyglutamate(n+1) (R04241, EC 6.3.2.17). Catalysed by folylpolyglutamate synthase: fpgs.
- THF-polyglutamate => Tetrahydrofolate. THF-polyglutamate + (n-1) H2O <=> Tetrahydrofolate + (n-1) L-Glutamate (R04242, EC 3.4.19.9). Catalysed by gamma-glutamyl hydrolase: 135722170, 135722186, ggh (135743880).

Modules complete in this genome:
- Tetrahydrobiopterin biosynthesis, GTP => BH4 (M00842)
- Molybdenum cofactor biosynthesis, GTP => molybdenum cofactor (M00880)
